# Peptidoglycan biosynthesis - Secondary endosymbiont of Ctenarytaina eucalypti
KEGG pathway sect00550
Organism: Secondary endosymbiont of Ctenarytaina eucalypti (Prokaryotes > Bacteria > Enterobacteria > unclassified aphid symbionts)
Projected from a reference pathway through KEGG orthologs, so not all of it need apply to this organism.
Class: Metabolism > Glycan biosynthesis and metabolism

[Reactions]
- UDP-N-acetyl-alpha-D-glucosamine => UDP-N-acetyl-3-(1-carboxyvinyl)-D-glucosamine. Phosphoenolpyruvate + UDP-N-acetyl-alpha-D-glucosamine <=> UDP-N-acetyl-3-(1-carboxyvinyl)-D-glucosamine + Orthophosphate (R00660, EC 2.5.1.7). Catalysed by UDP-N-acetylglucosamine 1-carboxyvinyltransferase: A359_08850.
- UDP-N-acetyl-3-(1-carboxyvinyl)-D-glucosamine => UDP-N-acetylmuramate. UDP-N-acetylmuramate + NAD+ <=> UDP-N-acetyl-3-(1-carboxyvinyl)-D-glucosamine + NADH + H+ (R03191, EC 1.3.1.98). Catalysed by UDP-N-acetylmuramate dehydrogenase: A359_00810.
- UDP-N-acetylmuramate => UDP-N-acetylmuramoyl-L-alanine. ATP + UDP-N-acetylmuramate + L-Alanine <=> ADP + Orthophosphate + UDP-N-acetylmuramoyl-L-alanine (R03193, EC 6.3.2.8). Catalysed by UDP-N-acetylmuramate--alanine ligase: A359_03550.
- UDP-N-acetylmuramoyl-L-alanine => UDP-N-acetylmuramoyl-L-alanyl-D-glutamate. ATP + UDP-N-acetylmuramoyl-L-alanine + D-Glutamate <=> ADP + Orthophosphate + UDP-N-acetylmuramoyl-L-alanyl-D-glutamate (R02783, EC 6.3.2.9). Catalysed by UDP-N-acetylmuramoylalanine--D-glutamate ligase: A359_03570.
- UDP-N-acetylmuramoyl-L-alanyl-gamma-D-glutamyl-L-lysine + D-Alanyl-D-alanine => UDPMurNAc(oyl-L-Ala-D-gamma-Glu-L-Lys-D-Ala-D-Ala). ATP + UDP-N-acetylmuramoyl-L-alanyl-gamma-D-glutamyl-L-lysine + D-Alanyl-D-alanine <=> ADP + Orthophosphate + UDPMurNAc(oyl-L-Ala-D-gamma-Glu-L-Lys-D-Ala-D-Ala) (R04573, EC 6.3.2.10). Catalysed by UDP-N-acetylmuramoyl-tripeptide--D-alanyl-D-alanine ligase: A359_03590.
- UDPMurNAc(oyl-L-Ala-D-gamma-Glu-L-Lys-D-Ala-D-Ala) + di-trans,poly-cis-Undecaprenyl phosphate => MurAc(oyl-L-Ala-D-gamma-Glu-L-Lys-D-Ala-D-Ala)-diphospho-undecaprenol. UDPMurNAc(oyl-L-Ala-D-gamma-Glu-L-Lys-D-Ala-D-Ala) + di-trans,poly-cis-Undecaprenyl phosphate <=> UMP + MurAc(oyl-L-Ala-D-gamma-Glu-L-Lys-D-Ala-D-Ala)-diphospho-undecaprenol (R05629, EC 2.7.8.13). Catalysed by phospho-N-acetylmuramoyl-pentapeptide-transferase: A359_03580.
- MurAc(oyl-L-Ala-D-gamma-Glu-L-Lys-D-Ala-D-Ala)-diphospho-undecaprenol => Undecaprenyl-diphospho-N-acetylmuramoyl-(N-acetylglucosamine)-L-alanyl-gamma-D-glutamyl-L-lysyl-D-alanyl-D-alanine. MurAc(oyl-L-Ala-D-gamma-Glu-L-Lys-D-Ala-D-Ala)-diphospho-undecaprenol + UDP-N-acetyl-alpha-D-glucosamine <=> Undecaprenyl-diphospho-N-acetylmuramoyl-(N-acetylglucosamine)-L-alanyl-gamma-D-glutamyl-L-lysyl-D-alanyl-D-alanine + UDP (R05662, EC 2.4.1.227). Catalysed by UDP-N-acetylglucosamine--N-acetylmuramyl-(pentapeptide) pyrophosphoryl-undecaprenol N-acetylglucosamine transferase: A359_03560.
- UDP-N-acetylmuramoyl-L-alanyl-D-glutamate => UDP-N-acetylmuramoyl-L-alanyl-gamma-D-glutamyl-meso-2,6-diaminopimelate. ATP + UDP-N-acetylmuramoyl-L-alanyl-D-glutamate + meso-2,6-Diaminoheptanedioate <=> ADP + Orthophosphate + UDP-N-acetylmuramoyl-L-alanyl-gamma-D-glutamyl-meso-2,6-diaminopimelate (R02788, EC 6.3.2.13). Catalysed by UDP-N-acetylmuramoyl-L-alanyl-D-glutamate--2,6-diaminopimelate ligase: A359_03600.
- UDP-N-acetylmuramoyl-L-alanyl-gamma-D-glutamyl-meso-2,6-diaminopimelate + D-Alanyl-D-alanine => UDP-N-acetylmuramoyl-L-alanyl-D-glutamyl-6-carboxy-L-lysyl-D-alanyl-D-alanine. ATP + UDP-N-acetylmuramoyl-L-alanyl-gamma-D-glutamyl-meso-2,6-diaminopimelate + D-Alanyl-D-alanine <=> ADP + Orthophosphate + UDP-N-acetylmuramoyl-L-alanyl-D-glutamyl-6-carboxy-L-lysyl-D-alanyl-D-alanine (R04617, EC 6.3.2.10). Catalysed by UDP-N-acetylmuramoyl-tripeptide--D-alanyl-D-alanine ligase: A359_03590.
- UDP-N-acetylmuramoyl-L-alanyl-D-glutamyl-6-carboxy-L-lysyl-D-alanyl-D-alanine + di-trans,poly-cis-Undecaprenyl phosphate => Undecaprenyl-diphospho-N-acetylmuramoyl-L-alanyl-D-glutamyl-meso-2,6-diaminopimeloyl-D-alanyl-D-alanine. UDP-N-acetylmuramoyl-L-alanyl-D-glutamyl-6-carboxy-L-lysyl-D-alanyl-D-alanine + di-trans,poly-cis-Undecaprenyl phosphate <=> UMP + Undecaprenyl-diphospho-N-acetylmuramoyl-L-alanyl-D-glutamyl-meso-2,6-diaminopimeloyl-D-alanyl-D-alanine (R05630, EC 2.7.8.13). Catalysed by phospho-N-acetylmuramoyl-pentapeptide-transferase: A359_03580.
- Undecaprenyl-diphospho-N-acetylmuramoyl-L-alanyl-D-glutamyl-meso-2,6-diaminopimeloyl-D-alanyl-D-alanine => Undecaprenyl-diphospho-N-acetylmuramoyl-(N-acetylglucosamine)-L-alanyl-D-glutamyl-meso-2,6-diaminopimeloyl-D-alanyl-D-alanine. Undecaprenyl-diphospho-N-acetylmuramoyl-L-alanyl-D-glutamyl-meso-2,6-diaminopimeloyl-D-alanyl-D-alanine + UDP-N-acetyl-alpha-D-glucosamine <=> Undecaprenyl-diphospho-N-acetylmuramoyl-(N-acetylglucosamine)-L-alanyl-D-glutamyl-meso-2,6-diaminopimeloyl-D-alanyl-D-alanine + UDP (R05032, EC 2.4.1.227). Catalysed by UDP-N-acetylglucosamine--N-acetylmuramyl-(pentapeptide) pyrophosphoryl-undecaprenol N-acetylglucosamine transferase: A359_03560.
- UDP-N-acetyl-3-(1-carboxyvinyl)-D-glucosamine => UDP-N-acetylmuramate. UDP-N-acetylmuramate + NADP+ <=> UDP-N-acetyl-3-(1-carboxyvinyl)-D-glucosamine + NADPH + H+ (R03192, EC 1.3.1.98). Catalysed by UDP-N-acetylmuramate dehydrogenase: A359_00810.
- D-Alanine <=> D-Alanyl-D-alanine. ATP + 2 D-Alanine <=> ADP + Orthophosphate + D-Alanyl-D-alanine (R01150, EC 6.3.2.4). Catalysed by D-alanine-D-alanine ligase: A359_02510.
- trans,trans-Farnesyl diphosphate => di-trans,poly-cis-Undecaprenyl diphosphate. trans,trans-Farnesyl diphosphate + 8 Isopentenyl diphosphate <=> di-trans,poly-cis-Undecaprenyl diphosphate + 8 Diphosphate (R06447, EC 2.5.1.31). Catalysed by undecaprenyl diphosphate synthase: A359_09430.

[Other genes on the map]
- A359_09580: penicillin-binding protein 1B [K05365; EC 2.4.99.28, 3.4.16.4]
- A359_02830: rod shape-determining protein RodA [K05837; EC 2.4.99.28]
- A359_02820: penicillin-binding protein 2 [K05515; EC 3.4.16.4]
- A359_03610: cell division protein FtsI/penicillin-binding protein 2 [K03587; EC 3.4.16.4]
